Organism: Zea mays
Source: MapMan bin assignment (MapMan store resource 537)

Acids (42):
- LOC103650987 (GABA transporter 1)
- LOC103636016 (carbamoyl-phosphate synthase large chain, chloroplastic)
- Zm00001d005299
- LOC100191316 (Mitochondrial arginine transporter BAC1)
- LOC100284551 (uncharacterized LOC100284551)
- Zm00001d013476
- LOC100280719 (uncharacterized LOC100280719)
- LOC103631855 (probable proline transporter 2)
- LOC606449 (pyrroline 5-carboxylate reductase)
- Zm00001d018091
- LOC103629163 (acetylornithine aminotransferase, mitochondrial)
- LOC100280306 (uncharacterized LOC100280306)
- LOC103641453 (uncharacterized LOC103641453)
- LOC100284394 (glutamate decarboxylase)
- LOC100191549 (uncharacterized LOC100191549)
- LOC100283456 (uncharacterized LOC100283456)
- LOC100383335 (Arginine biosynthesis bifunctional protein ArgJ, chloroplastic Glutamate N-acetyltransferase Amino-acid acetyltransferase Arginine biosynthesis bifunctional protein ArgJ alpha chain Arginine biosynthesis bifunctional protein ArgJ beta chain)
- LOC100193467 (uncharacterized LOC100193467)
- Zm00001d010837
- LOC100273931 (carbamoyl-phosphate synthase small chain)
- LOC100283064 (Acetylglutamate kinase)
- LOC103651843 (ornithine carbamoyltransferase, chloroplastic)
- LOC100381655 (Glutamate decarboxylase 1)
- LOC100274106 (argininosuccinate synthase)
- LOC103651512 (carbamoyl-phosphate synthase large chain, chloroplastic)
- LOC100191977 (argininosuccinate lyase)
- LOC103633364 (probable amino-acid acetyltransferase NAGS1, chloroplastic)
- LOC103650866 (proline transporter 1)
- LOC778431 (proline responding1)
- Zm00001d024950
- LOC100273023 (Acetylglutamate kinase chloroplastic)
- LOC100191877 (N-acetyl-gamma-glutamyl-phosphate reductase)
- Zm00001d047817
- LOC109939327 (uncharacterized LOC109939327)
- LOC100381519 (putative amino-acid acetyltransferase NAGS1 chloroplastic)
- LOC100284885 (ornithine carbamoyltransferase)
- LOC103651482 (probable GABA transporter 2)
- LOC103630430 (delta-1-pyrroline-5-carboxylate synthase-like)
- Zm00001d048433
- LOC100273302 (Pyridoxal phosphate (PLP)-dependent transferase superfamily protein)
- LOC100191445 (putative ornithine aminotransferase protein)
- Zm00001d029162

Histidine (16):
- LOC100191987 (histidinol-phosphate aminotransferase)
- LOC100193253 (ATP phosphoribosyltransferase 2 chloroplastic)
- LOC100194281 (Imidazoleglycerol-phosphate dehydratase 1 chloroplastic)
- LOC100277120 (uncharacterized LOC100277120)
- LOC100280644 (ribose-phosphate pyrophosphokinase 4)
- LOC100280816 (inositol-1-monophosphatase)
- LOC100284200 (histidine biosynthesis bifunctional protein hisIE)
- LOC100284229 (uncharacterized LOC100284229)
- LOC100284964 (uncharacterized LOC100284964)
- LOC100286090 (uncharacterized LOC100286090)
- LOC103628484 (imidazole glycerol phosphate synthase hisHF, chloroplastic)
- LOC103640234 (uncharacterized LOC103640234)
- Zm00001d021292
- Zm00001d034412
- Zm00001d037287
- Zm00001d051634

MapMan bin: Amino acid metabolism > glutamate group amino acid biosynthesis
Identifier: 4.1
Parent bin: Amino acid metabolism
Child terms with annotated genes: Amino acid metabolism > glutamate group amino acid biosynthesis > glutamate-derived amino acids (42); Amino acid metabolism > glutamate group amino acid biosynthesis > histidine (16)
